KBase model GCF_001511815.1: Terpenoid backbone biosynthesis
Organism: Streptomyces reticuli
13 reactions and 14 genes.
The model file names no subsystems; reactions are grouped by the subsystem or pathway that their identifiers have in BiGG, VMH, KEGG or MetaCyc, so a group may be only a fragment of its pathway.

- NADPH + H+ + 1-Hydroxy-2-methyl-2-butenyl 4-diphosphate -> H2O + NADP + DMAPP in the cytosol. dimethyallyl diphosphate:NADP+ oxidoreductase (EC 1.17.1.2), encoded by TUE45_RS27465. KEGG R07219.
- Isopentenyldiphosphate <-> DMAPP in the cytosol. Isopentenyl-diphosphate delta3-delta2-isomerase (EC 5.3.3.2), encoded by TUE45_RS35905. KEGG R01123.
- Isopentenyldiphosphate + DMAPP -> PPi + H+ + Geranyldiphosphate in the cytosol. Dimethylallyl-diphosphate:isopentenyl-diphosphate (EC 2.5.1.1), encoded by TUE45_RS24900 and TUE45_RS28385 and TUE45_RS04535 and TUE45_RS35970. KEGG R01658.
- Isopentenyldiphosphate + Geranyldiphosphate -> PPi + H+ + Farnesyldiphosphate in the cytosol. Geranyl-diphosphate:isopentenyl-diphosphate geranyltrans-transferase (EC 2.5.1.10), encoded by TUE45_RS25340 or (TUE45_RS24900 and TUE45_RS35970 and TUE45_RS28385 and TUE45_RS04535). KEGG R02003.
- Isopentenyldiphosphate + Farnesyldiphosphate -> PPi + H+ + Geranylgeranyl diphosphate in the cytosol. trans,trans-Farnesyl-diphosphate:isopentenyl-diphosphate farnesyltranstransferase (EC 2.5.1.29), encoded by TUE45_RS24900 or TUE45_RS25340 or TUE45_RS07015. KEGG R02061.
- 8 Isopentenyldiphosphate + Farnesyldiphosphate <-> 8 PPi + 8 H+ + Bactoprenyl diphosphate in the cytosol. Undecaprenyl diphosphate synthase (EC 2.5.1.31), encoded by TUE45_RS02700.
- NADP + 2-C-methyl-D-erythritol4-phosphate <-> NADPH + H+ + 1-deoxy-D-xylulose5-phosphate in the cytosol. 1-Deoxy-D-xylulose-5-phosphate isomeroreductase (EC 1.1.1.267), encoded by TUE45_RS30515. KEGG R05688.
- NADH + H+ + 1-Hydroxy-2-methyl-2-butenyl 4-diphosphate -> H2O + NAD + DMAPP in the cytosol. 1-hydroxy-2-methyl-2-(E)-butenyl 4-diphosphate reductase (dmpp) (EC 1.17.1.2), encoded by TUE45_RS27465. KEGG R08210.
- NADH + H+ + 1-Hydroxy-2-methyl-2-butenyl 4-diphosphate -> H2O + NAD + Isopentenyldiphosphate in the cytosol. isopentenyl-diphosphate:NAD+ oxidoreductase (EC 1.17.1.2), encoded by TUE45_RS27465. KEGG R08209.
- CTP + 2-C-methyl-D-erythritol4-phosphate <-> PPi + 4--cytidine5-diphospho-2-C-methyl-D-erythritol in the cytosol. CTP: 2-C-Methyl-D-erythritol 4-phosphate cytidylyltransferase (EC 2.7.7.60), encoded by TUE45_RS20510 and TUE45_RS15805. KEGG R05633.
- ATP + 4--cytidine5-diphospho-2-C-methyl-D-erythritol <-> ADP + H+ + 2-phospho-4--cytidine5-diphospho-2-C-methyl-D-erythritol in the cytosol. ATP:4-(Cytidine 5'-diphospho)-2-C-methyl-D-erythritol 2-phosphotransferase (EC 2.7.1.148), encoded by TUE45_RS22255. KEGG R05634.
- 2-phospho-4--cytidine5-diphospho-2-C-methyl-D-erythritol <-> CMP + 2-C-methyl-D-erythritol2-4-cyclodiphosphate in the cytosol. 2-Phospho-4-(cytidine 5'-diphospho)-2-C-methyl-D-erythritol CMP-lyase (cyclizing) (EC 4.6.1.12), encoded by TUE45_RS20515. KEGG R05637.
- NADPH + H+ + 1-Hydroxy-2-methyl-2-butenyl 4-diphosphate -> H2O + NADP + Isopentenyldiphosphate in the cytosol. isopentenyl-diphosphate:NAD(P)+ oxidoreductase (EC 1.17.1.2), encoded by TUE45_RS27465. KEGG R05884.